Organism: Pullulanibacillus pueri. Proteins placed by automatic annotation (unreviewed entries).

Sub-pathway: protein N(6)-(lipoyl)lysine from lipoate
Step 1 of 2: lipoate--protein ligase (EC 6.3.1.20). Genes: lplJ (GCM10007096_37580, A0A8J2ZZB8)
  L-lysyl-[lipoyl-carrier protein] + (R)-lipoate + ATP = N(6)-[(R)-lipoyl]-L-lysyl-[lipoyl-carrier protein] + AMP + diphosphate + H(+) [RHEA:49288]

Pathway: protein lipoylation via exogenous pathway (protein modification) in Pullulanibacillus pueri.
